Organism: Mus musculus (translated from human by orthology)
Evidence: text mining, prediction, high-throughput screens or automatic expansion of pathway diagrams; not curated as such by hand

Text-mined or predicted regulation:
Hbp1 induces transcription of [this gene product] [ExTRI; PMID 19652887]
Irf1 (Interferon regulatory factor 1) induces transcription of [this gene product] [ExTRI; PMID 21219575]
Irf6 (Interferon regulatory factor 6) induces transcription of [this gene product] [ExTRI; PMID 24872416]
Ppara (Peroxisome proliferator-activated receptor alpha) induces transcription of [this gene product] [GEREDB; PMID 20022932]
Spi1 (Transcription factor PU.1) induces transcription of [this gene product] [ARACNe-GTEx, ExTRI, RegNetwork, TRED, DoRothEA confidence D; PMID 23534406]
Transcription factors without a cited paper, each regulates transcription of [this gene product]: E2f1, E2f4, Foxa1, Tfap2c [PAZAR, DoRothEA confidence D]; Gata2 [JASPAR, PAZAR, DoRothEA confidence C]; Sp3, Stat1 [RegNetwork, TRED, DoRothEA confidence D]

Target: Tlr2
Identifier: G3X8Y8